A KEGG organism pathway
Organism: Streptomyces alfalfae (Prokaryotes > Bacteria > Actinomycetota > Streptomyces)
Genes are placed on KEGG's reference pathway by orthology. The organism may not use every step.

[Genes]
* A7J05_29510: protein-export membrane protein SecD [K03072]
* A7J05_32425: protein translocase subunit SecDF [K12257]
* A7J05_29515: protein-export membrane protein SecF [K03074]
* A7J05_15135: preprotein translocase subunit SecE [K03073]
* A7J05_27260: preprotein translocase subunit SecG [K03075]
* A7J05_14930: preprotein translocase subunit SecY [K03076]
* A7J05_29505: preprotein translocase subunit YajC [K03210]
* A7J05_17925: membrane protein insertase YidC [K03217]
* A7J05_22560: hypothetical protein [K03217]
* A7J05_21895: preprotein translocase subunit SecA [K03070; EC 7.4.2.8]
* A7J05_10875: signal recognition particle-docking protein FtsY [K03110]
* A7J05_10845: signal recognition particle protein [K03106; EC 3.6.5.4]
* A7J05_28885: preprotein translocase subunit TatA [K03116]
* A7J05_33120: hypothetical protein [K03116]
* A7J05_12975: preprotein translocase [K03117]
* A7J05_28890: twin arginine-targeting protein translocase TatC [K03118]

The pathway described above: Bacterial secretion system - Streptomyces alfalfae
KEGG pathway ssia03070
Class: Environmental Information Processing > Membrane transport
